One subsystem of AGORA2 Bacillus halotolerans RRC 101, a genome-scale metabolic model of Bacillus halotolerans RRC 101, version 2.01: 6 reactions and 12 genes.

reaction | equation | compartment | EC | gene rule | PMID
UDP-alpha-D-galactose:N-acetyl-beta-D-glucosaminylglycopeptide 4-beta-galactosyltransferase | N-Acetyl-beta-D-glucosaminyl-glycopeptide + UDP-D-galactose(2-) <-> beta-D-Galactosyl-1,4-N-acetyl-beta-D-glucosaminylglycopeptide + proton + UDP | cytosol | - | WP_024120558.1 | -
alpha-L-fucoside fucohydrolase | alpha-L-Fucoside + Water <-> L-fucose + alcohol | cytosol | - | WP_024122402.1 or WP_024122422.1 or L236_RS0114325 | -
Acylneuraminyl hydrolase | N-acetylneuraminate + GT1b <-> GQ1 + Water | cytosol | - | L236_RS0102250 or L236_RS0100950 or L236_RS0119880 | -
Acylneuraminyl hydrolase | N-acetylneuraminate + D-galactosyl-N-acylsphingosine + proton <-> N-Acetylneuraminyl-Galactosylceramide + Water | cytosol | - | L236_RS0102250 or L236_RS0100950 or L236_RS0119880 | -
Acyl-CoA:beta-D-galactoside 6-acetyltransferase | Acetyl-CoA + beta-D-Galactoside <-> 6-Acetyl-beta-D-galactoside + Coenzyme A | cytosol | - | WP_024123131.1 | -
D-Galactosyl-N-acetyl-D-galactosaminyl-(N-acetylneuraminyl)-D- galactosyl-D-glucosylceramide galactohydrolase | ganglioside GM1 + Water <-> N-Acetyl-D-galactosaminyl-1,4-beta-N-acetylneuraminyl-2,3-alpha-D- galactosyl-1,4-beta-D-glucosylceramide + D-Galactose | cytosol | - | L236_RS0102925 or WP_024120507.1 or WP_024122914.1 or L236_RS0117245 | -

Genes: WP_024120558.1, WP_024122402.1, WP_024122422.1, L236_RS0114325, L236_RS0102250, L236_RS0100950, L236_RS0119880, WP_024123131.1, L236_RS0102925, WP_024120507.1, WP_024122914.1, L236_RS0117245

Subsystem: N-glycan degradation